Methylglyoxal degradation in Rhododendron williamsianum

Class: Secondary metabolite metabolism. Proteins placed by automatic annotation (unreviewed entries).

Sub-pathway: (R)-lactate from methylglyoxal
Step 1 of 2: lactoylglutathione lyase (EC 4.4.1.5). Genes: C3L33_15793 (A0A6A4KXT0), C3L33_15381 (A0A6A4LDD4), C3L33_03617 (A0A6A4M294)
  (R)-S-lactoylglutathione = methylglyoxal + glutathione [RHEA:19069]
